Multi-process regulation > UPR (Unfolded Protein Response) signalling > IRE1-bZIP60 pathway > bifunctional protein kinase and ribonuclease (IRE1)
Fragaria vesca, MapMan bin assignment (PLAZA 5.0)

Identifier: 27.11.1.1
Parent bin: Multi-process regulation > UPR (Unfolded Protein Response) signalling > IRE1-bZIP60 pathway

Genes assigned to this bin (2):
- FvH4_1g10190
- FvH4_5g25750
